Glycerol degradation via glycerol kinase pathway in Halalkalibacillus sediminis

Class: Polyol metabolism. Proteins placed by automatic annotation (unreviewed entries).

Sub-pathway: sn-glycerol 3-phosphate from glycerol
Step 1 of 1: glycerol kinase (EC 2.7.1.30). Genes: glpK (CEY16_08830, A0A2I0QUI9)
  glycerol + ATP = sn-glycerol 3-phosphate + ADP + H(+) [RHEA:21644]

Sub-pathway: glycerone phosphate from sn-glycerol 3-phosphate (anaerobic route)
Step 1 of 1: glycerol-3-phosphate dehydrogenase (EC 1.1.5.3). Genes: CEY16_08835 (A0A2I0QUL3)
  a quinone + sn-glycerol 3-phosphate = dihydroxyacetone phosphate + a quinol [RHEA:18977]
